Organism: Rhodinocichla rosea. Proteins placed by automatic annotation (unreviewed entries).

Sub-pathway: serotonin from L-tryptophan
Step 1 of 2: tryptophan 5-monooxygenase (EC 1.14.16.4). Genes: Tph1 (RHOROS_R02099, A0A7K8RJ17)
  (6R)-L-erythro-5,6,7,8-tetrahydrobiopterin + L-tryptophan + O2 = 5-hydroxy-L-tryptophan + (4aS,6R)-4a-hydroxy-L-erythro-5,6,7,8-tetrahydrobiopterin [RHEA:16709]

Pathway: serotonin biosynthesis (aromatic compound metabolism) in Rhodinocichla rosea.
